A KEGG organism pathway
Organism: Swingsia samuiensis (Prokaryotes > Bacteria > Alphaproteobacteria > Swingsia)
The steps and any description are KEGG's general ones. This genome's genes are matched to them by orthology.

Reaction sequence 1
1. Pyruvate => (S)-2-Acetolactate. (S)-2-Acetolactate + CO2 <=> 2 Pyruvate (R00226, EC 2.2.1.6). Catalysed by acetolactate synthase I/II/III large subunit: ilvB (E3D00_04610), E3D00_02625; acetolactate synthase I/III small subunit: ilvN (E3D00_04615).
2. (S)-2-Acetolactate <=> 3-Hydroxy-3-methyl-2-oxobutanoic acid (R05071, EC 1.1.1.86). Catalysed by ketol-acid reductoisomerase: ilvC (E3D00_04620).
3. 3-Hydroxy-3-methyl-2-oxobutanoic acid <=> (R)-2,3-Dihydroxy-3-methylbutanoate. (R)-2,3-Dihydroxy-3-methylbutanoate + NADP+ <=> 3-Hydroxy-3-methyl-2-oxobutanoic acid + NADPH + H+ (R04440, EC 1.1.1.86). Catalysed by ketol-acid reductoisomerase: ilvC.
Alternative to steps 2-3: (S)-2-Acetolactate => (R)-2,3-Dihydroxy-3-methylbutanoate. (R)-2,3-Dihydroxy-3-methylbutanoate + NADP+ <=> (S)-2-Acetolactate + NADPH + H+ (R04439, EC 1.1.1.86). Catalysed by ketol-acid reductoisomerase: ilvC.
4. (R)-2,3-Dihydroxy-3-methylbutanoate => 3-Methyl-2-oxobutanoic acid. (R)-2,3-Dihydroxy-3-methylbutanoate <=> 3-Methyl-2-oxobutanoic acid + H2O (R04441, EC 4.2.1.9). Catalysed by dihydroxy-acid dehydratase: ilvD (E3D00_10265).
5. 3-Methyl-2-oxobutanoic acid => L-Valine. L-Valine + 2-Oxoglutarate <=> 3-Methyl-2-oxobutanoic acid + L-Glutamate (R01214, EC 2.6.1.42). Catalysed by branched-chain amino acid aminotransferase: E3D00_06990, E3D00_05060.
6. New starting compound: 2-Oxobutanoate => (S)-2-Aceto-2-hydroxybutanoate. Pyruvate + 2-Oxobutanoate <=> (S)-2-Aceto-2-hydroxybutanoate + CO2 (R08648, EC 2.2.1.6). Catalysed by acetolactate synthase I/II/III large subunit: ilvB, E3D00_02625; acetolactate synthase I/III small subunit: ilvN.
7. (S)-2-Aceto-2-hydroxybutanoate <=> (R)-3-Hydroxy-3-methyl-2-oxopentanoate (R05069, EC 1.1.1.86). Catalysed by ketol-acid reductoisomerase: ilvC.
8. (R)-3-Hydroxy-3-methyl-2-oxopentanoate <=> (R)-2,3-Dihydroxy-3-methylpentanoate. (R)-2,3-Dihydroxy-3-methylpentanoate + NADP+ <=> (R)-3-Hydroxy-3-methyl-2-oxopentanoate + NADPH + H+ (R05068, EC 1.1.1.86). Catalysed by ketol-acid reductoisomerase: ilvC.
9. (R)-2,3-Dihydroxy-3-methylpentanoate => (S)-3-Methyl-2-oxopentanoic acid. (R)-2,3-Dihydroxy-3-methylpentanoate <=> (S)-3-Methyl-2-oxopentanoic acid + H2O (R05070, EC 4.2.1.9). Catalysed by dihydroxy-acid dehydratase: ilvD.
10. (S)-3-Methyl-2-oxopentanoic acid => L-Isoleucine. L-Isoleucine + 2-Oxoglutarate <=> (S)-3-Methyl-2-oxopentanoic acid + L-Glutamate (R02199, EC 2.6.1.42). Catalysed by branched-chain amino acid aminotransferase: E3D00_06990, E3D00_05060.

Reaction sequence 2
1. 3-Methyl-2-oxobutanoic acid + Acetyl-CoA => alpha-Isopropylmalate. alpha-Isopropylmalate + CoA <=> Acetyl-CoA + 3-Methyl-2-oxobutanoic acid + H2O (R01213, EC 2.3.3.13). Catalysed by 2-isopropylmalate synthase: E3D00_07690.
2. alpha-Isopropylmalate <=> (2R,3S)-3-Isopropylmalate. alpha-Isopropylmalate <=> 2-Isopropylmaleate + H2O (R03968, EC 4.2.1.33). Catalysed by 3-isopropylmalate/(R)-2-methylmalate dehydratase large subunit: leuC (E3D00_00980); 3-isopropylmalate/(R)-2-methylmalate dehydratase small subunit: leuD (E3D00_00975). Then: (2R,3S)-3-Isopropylmalate <=> 2-Isopropylmaleate + H2O (R04001, EC 4.2.1.33). Catalysed by 3-isopropylmalate/(R)-2-methylmalate dehydratase large subunit: leuC; 3-isopropylmalate/(R)-2-methylmalate dehydratase small subunit: leuD.
3. (2R,3S)-3-Isopropylmalate => 4-Methyl-2-oxopentanoate. (2R,3S)-3-Isopropylmalate + NAD+ <=> (2S)-2-Isopropyl-3-oxosuccinate + NADH + H+ (R04426, EC 1.1.1.85). Catalysed by 3-isopropylmalate dehydrogenase: leuB (E3D00_00970). Then: 4-Methyl-2-oxopentanoate + CO2 <=> (2S)-2-Isopropyl-3-oxosuccinate (R01652). Non-enzymatic.

Reaction sequence 3 (genes listed for only part of it)
1. Pyruvate => (R)-2-Methylmalate. Reaction R07399. No gene is listed for this step.
2. (R)-2-Methylmalate => 2-Methylmaleate. (R)-2-Methylmalate <=> 2-Methylmaleate + H2O (R03896, EC 4.2.1.35). Catalysed by 3-isopropylmalate/(R)-2-methylmalate dehydratase large subunit: leuC; 3-isopropylmalate/(R)-2-methylmalate dehydratase small subunit: leuD.
3. 2-Methylmaleate => D-erythro-3-Methylmalate. 2-Methylmaleate + H2O <=> D-erythro-3-Methylmalate (R03898, EC 4.2.1.35). Catalysed by 3-isopropylmalate/(R)-2-methylmalate dehydratase large subunit: leuC; 3-isopropylmalate/(R)-2-methylmalate dehydratase small subunit: leuD.
4. D-erythro-3-Methylmalate => 2-Oxobutanoate. 2-Oxobutanoate + CO2 + NADH + H+ <=> D-erythro-3-Methylmalate + NAD+ (R00994, EC 1.1.1.85). Catalysed by 3-isopropylmalate dehydrogenase: leuB.

Further reactions
L-Threonine => 2-Oxobutanoate. L-Threonine <=> 2-Oxobutanoate + Ammonia (R00996, EC 4.3.1.19). Catalysed by threonine dehydratase: E3D00_01750.
L-Leucine <=> 4-Methyl-2-oxopentanoate. L-Leucine + 2-Oxoglutarate <=> 4-Methyl-2-oxopentanoate + L-Glutamate (R01090, EC 2.6.1.42). Catalysed by branched-chain amino acid aminotransferase: E3D00_06990, E3D00_05060.

The pathway described above: Valine, leucine and isoleucine biosynthesis - Swingsia samuiensis
KEGG pathway ssam00290
Class: Metabolism > Amino acid metabolism

Modules complete in this genome
Valine/isoleucine biosynthesis, pyruvate => valine / 2-oxobutanoate => isoleucine (M00019)
Isoleucine biosynthesis, threonine => 2-oxobutanoate => isoleucine (M00570)
Leucine biosynthesis, 2-oxoisovalerate => 2-oxoisocaproate (M00432)
